Target: Zfp494l1
Organism: Rattus norvegicus (translated from human by orthology)
Identifier: F1M100

Regulation collected from pathway and interaction resources:
E2f4 regulates transcription of Zfp494l1 [HTRIdb; PMID 17531812]
Binding partners, no direction known: Smad1 [HPRD, SPIKE; PMID 15231748]; Smad9 [HPRD, SPIKE; PMID 15231748]